Organism: Setaria italica
Source: MapMan bin assignment (PLAZA 5.0)

Genes assigned to this bin (1):
- Seita.6G129100

MapMan bin: RNA biosynthesis > organelle machinery > RNA polymerase activities > plastid-encoded RNA polymerase (PEP) complex > essential co-factor components > component PAP10/TrxZ
Identifier: 15.6.1.2.2.10
Parent bin: RNA biosynthesis > organelle machinery > RNA polymerase activities > plastid-encoded RNA polymerase (PEP) complex > essential co-factor components
